Pathway: Taste transduction - Cavia porcellus (domestic guinea pig)
KEGG pathway cpoc04742
Organism: Cavia porcellus (domestic guinea pig) (Eukaryotes > Animals > Mammals > Rodents)
Genes are placed on KEGG's reference pathway by orthology. The organism may not use every step.
Class: Organismal Systems > Sensory system

Interactions and regulation (reference wiring, genes placed by orthology):
- Key: -> activation, -| inhibition, => induced expression, =| repressed expression, --- binding, -+- dissociation, ..> indirect effect, -/- lost interaction, ... state change.
- Saccharin sodium anhydrous/Acesulfame potassium (NF)/Cyclamate -> the complex of Tas1r3 + Tas1r2
- the complex of Tas1r3 + Tas1r2 -> Gnat3/Gnb3/Gng13
- Gnat3/Gnb3/Gng13 -> Plcb2 group (Plcb2, Plcb3, Plcb4, Plcb1); Pde1a/Pde1b/Pde1c
- Plcb2 group -> D-myo-Inositol 1,4,5-trisphosphate
- D-myo-Inositol 1,4,5-trisphosphate -> Itpr3
- Sucrose/D-Fructose/D-Glucose -> the complex of Tas1r3 + Tas1r2
- D-Phenylalanine/D-Alanine/D-Serine -> the complex of Tas1r3 + Tas1r2
- Adcy4/Adcy6/Adcy8 -> 3',5'-Cyclic AMP
- 3',5'-Cyclic AMP -> Prkacb/Prkaca
- Tas1r2 --- Tas1r3
- Calcium cation -> Trpm5
- Scn2a/Scn3a/Scn9a -> Calhm1
- GMP -> Grm1/Grm4; Tas1r3
- Tas1r3 -> Gnat3/Gnb3/Gng13
- IMP -> Grm1/Grm4; Tas1r3
- L-Glutamate -> Grm1/Grm4; Tas1r3
- Acetylcholine -> Chrm3
- Chrm3 -> Calhm1 (indirect effect)
- ATP -> P2rx2; P2rx3; P2ry1; P2ry4
- Hydrochloric acid -> Pkd2l1
- Citrate -> Pkd2l1
- (S)-Malate -> Pkd2l1
- 4-Aminobutanoate -> Gabbr1/Gabbr2; Gabra2 group (Gabra2, Gabra6, Gabra4, Gabra1, Gabra3, Gabra5)
- Serotonin -> Htr1a group (Htr1a, Htr1e, Htr1d, Htr1f, Htr1b)
- Serotonin -> Htr3a/Htr3b (binding/association)

Genes:
- Entpd2 (100716835): ectonucleoside triphosphate diphosphohydrolase 2 [K01509; EC 3.6.1.-]
- Chrm3 (100379235): muscarinic acetylcholine receptor M3 [K04131]
- Htr1a (100301563): 5-hydroxytryptamine receptor 1 [K04153]
- Htr1e (100379275): 5-hydroxytryptamine receptor 1 [K04153]
- Htr1d (100379622): 5-hydroxytryptamine receptor 1 [K04153]
- Htr1f (100716637): 5-hydroxytryptamine receptor 1 [K04153]
- Htr1b (100717602): 5-hydroxytryptamine receptor 1 [K04153]
- P2ry1 (100135592): P2Y purinoceptor 1 [K04270]
- P2ry4 (100716457): P2Y purinoceptor 4 [K04271]
- Cacna1a (100726277): LOW QUALITY PROTEIN: voltage-dependent P/Q-type calcium channel subunit alpha-1A [K04344]
- Prkacb (100712694): cAMP-dependent protein kinase catalytic subunit beta isoform X1 [K04345; EC 2.7.11.11]
- Prkaca (100735694): cAMP-dependent protein kinase catalytic subunit alpha isoform X1 [K04345; EC 2.7.11.11]
- Gng13 (100718998): guanine nucleotide-binding protein G(I)/G(S)/G(O) subunit gamma-13 [K04547]
- Grm1 (100730891): metabotropic glutamate receptor 1 [K04603]
- Grm4 (100727790): metabotropic glutamate receptor 4 [K04607]
- Gabbr1 (100170763): gamma-aminobutyric acid type B receptor subunit 1 isoform X1 [K04615]
- Gabbr2 (100170764): gamma-aminobutyric acid type B receptor subunit 2 [K04615]
- Tas1r2 (100726121): taste receptor type 1 member 2 [K04625]
- Tas1r3 (100714339): taste receptor type 1 member 3 [K04626]
- Htr3a (100135547): 5-hydroxytryptamine receptor 3A precursor [K04819]
- Htr3b (100736034): 5-hydroxytryptamine receptor 3B [K04819]
- Scnn1a (100135613): amiloride-sensitive sodium channel subunit alpha [K04824]
- Scnn1b (100270805): amiloride-sensitive sodium channel subunit beta [K04825]
- Scnn1g (100270806): amiloride-sensitive sodium channel subunit gamma [K04827]
- Asic2 (100717745): acid-sensing ion channel 2 [K04828]
- Scn2a (100716680): sodium channel protein type 2 subunit alpha [K04834]
- Scn3a (100715651): sodium channel protein type 3 subunit alpha isoform X3 [K04836]
- Scn9a (100714438): sodium channel protein type 9 subunit alpha [K04841]
- Cacna1c (100135490): voltage-dependent L-type calcium channel subunit alpha-1C [K04850]
- Kcnk5 (100727600): LOW QUALITY PROTEIN: potassium channel subfamily K member 5 [K04916]
- Hcn4 (100717049): LOW QUALITY PROTEIN: potassium/sodium hyperpolarization-activated cyclic nucleotide-gated channel 4 [K04957]
- Itpr3 (100729184): inositol 1,4,5-trisphosphate receptor type 3 isoform X2 [K04960]
- Trpm5 (100720335): transient receptor potential cation channel subfamily M member 5 [K04980]
- Pkd2l1 (100719385): LOW QUALITY PROTEIN: polycystic kidney disease 2-like 1 protein [K04990]
- Gabra2 (100720796): gamma-aminobutyric acid receptor subunit alpha-2 isoform X2 [K05175]
- Gabra6 (100720891): gamma-aminobutyric acid receptor subunit alpha-6 isoform X1 [K05175]
- Gabra4 (100721252): gamma-aminobutyric acid receptor subunit alpha-4 [K05175]
- Gabra1 (100721626): gamma-aminobutyric acid receptor subunit alpha-1 [K05175]
- Gabra3 (100725783): gamma-aminobutyric acid receptor subunit alpha-3 isoform X2 [K05175]
- Gabra5 (100729411): gamma-aminobutyric acid receptor subunit alpha-5 [K05175]
- P2rx2 (100135591): P2X purinoceptor 2 [K05216]
- P2rx3 (100722959): P2X purinoceptor 3 [K05217]
- Plcb2 (100714143): 1-phosphatidylinositol 4,5-bisphosphate phosphodiesterase beta-2 isoform X4 [K05858; EC 3.1.4.11]
- Plcb3 (100727662): 1-phosphatidylinositol 4,5-bisphosphate phosphodiesterase beta-3 isoform X1 [K05858; EC 3.1.4.11]
- Plcb4 (100729394): 1-phosphatidylinositol 4,5-bisphosphate phosphodiesterase beta-4 isoform X1 [K05858; EC 3.1.4.11]
- Plcb1 (100730572): 1-phosphatidylinositol 4,5-bisphosphate phosphodiesterase beta-1 isoform X1 [K05858; EC 3.1.4.11]
- Gnb3 (100725705): guanine nucleotide-binding protein G(I)/G(S)/G(T) subunit beta-3 isoform X2 [K07825]
- Adcy4 (100715532): adenylate cyclase type 4 [K08044; EC 4.6.1.1]
- Adcy6 (100731224): adenylate cyclase type 6 isoform X1 [K08046; EC 4.6.1.1]
- Adcy8 (100722340): adenylate cyclase type 8 isoform X1 [K08048; EC 4.6.1.1]
- Tas2r16 (100722920): taste receptor type 2 member 16 [K08474]
- 100730276: taste receptor type 2 member 14-like [K08474]
- 100730824: taste receptor type 2 member 10-like [K08474]
- 100734440: taste receptor type 2 member 10-like [K08474]
- 106027831: taste receptor type 2 member 19-like [K08474]
- Tas2r4 (106028880): taste receptor type 2 member 4 [K08474]
- Pde1a (100527956): calcium/calmodulin-dependent 3',5'-cyclic nucleotide phosphodiesterase 1A isoform X1 [K13755; EC 3.1.4.17]
- Pde1b (100527959): calcium/calmodulin-dependent 3',5'-cyclic nucleotide phosphodiesterase 1B isoform X1 [K13755; EC 3.1.4.17]
- Pde1c (100726194): calcium/calmodulin-dependent 3',5'-cyclic nucleotide phosphodiesterase 1C [K13755; EC 3.1.4.17]
- Gnat3 (100729909): guanine nucleotide-binding protein G(t) subunit alpha 3 [K19729]
- Calhm1 (100722745): calcium homeostasis modulator protein 1 [K19738]
